N-glycan degradation in Alternaria atra

Class: Glycan metabolism. Proteins placed by automatic annotation (unreviewed entries).

Other members. Genes: ALTATR162_LOCUS1015 (A0A8J2MVM4)
